# Lipoic acid metabolism - Stomoxys calcitrans (stable fly)
KEGG pathway scac00785
Organism: Stomoxys calcitrans (stable fly) (Eukaryotes > Animals > Insects > Diptera)
Genes are placed on KEGG's reference pathway by orthology. The organism may not use every step.
Only part of this genome's gene assignments is listed here.
Class: Metabolism > Metabolism of cofactors and vitamins

## Pyruvate oxidation, pyruvate => acetyl-CoA (module M00307, complete in this genome)
1. Pyruvate + Thiamin diphosphate => 2-(alpha-Hydroxyethyl)thiamine diphosphate. Pyruvate + Thiamin diphosphate <=> 2-(alpha-Hydroxyethyl)thiamine diphosphate + CO2 (R00014, EC 1.2.4.1). Catalysed by pyruvate dehydrogenase E1 component subunit alpha: 106087108; pyruvate dehydrogenase E1 component subunit beta: Pdhb (106095711).
2. 2-(alpha-Hydroxyethyl)thiamine diphosphate + Enzyme N6-(lipoyl)lysine <=> [Dihydrolipoyllysine-residue acetyltransferase] S-acetyldihydrolipoyllysine + Thiamin diphosphate (R03270, EC 1.2.4.1). Catalysed by pyruvate dehydrogenase E1 component subunit alpha: 106087108; pyruvate dehydrogenase E1 component subunit beta: Pdhb.
3. [Dihydrolipoyllysine-residue acetyltransferase] S-acetyldihydrolipoyllysine => Acetyl-CoA + Enzyme N6-(dihydrolipoyl)lysine. Acetyl-CoA + Enzyme N6-(dihydrolipoyl)lysine <=> CoA + [Dihydrolipoyllysine-residue acetyltransferase] S-acetyldihydrolipoyllysine (R02569, EC 2.3.1.12). Catalysed by pyruvate dehydrogenase E2 component (dihydrolipoyllysine-residue acetyltransferase): muc (106090334).
Alternative to steps 1-3: Pyruvate => Acetyl-CoA. Pyruvate + CoA + NAD+ <=> Acetyl-CoA + CO2 + NADH + H+ (R00209, EC 1.2.1.104). Catalysed by pyruvate dehydrogenase E1 component subunit alpha: 106087108; pyruvate dehydrogenase E1 component subunit beta: Pdhb; dihydrolipoyl dehydrogenase: 106091399; pyruvate dehydrogenase E2 component (dihydrolipoyllysine-residue acetyltransferase): muc.
4. Enzyme N6-(dihydrolipoyl)lysine <=> Enzyme N6-(lipoyl)lysine. Enzyme N6-(dihydrolipoyl)lysine + NAD+ <=> Enzyme N6-(lipoyl)lysine + NADH + H+ (R07618, EC 1.8.1.4). Catalysed by dihydrolipoyl dehydrogenase: 106091399.

## Glycine cleavage system (module M00621, complete in this genome)
1. Glycine + Lipoylprotein <=> [Protein]-S8-aminomethyldihydrolipoyllysine + CO2 (R03425, EC 1.4.4.2). Catalysed by glycine cleavage system P protein (glycine dehydrogenase): 106080380.
2. [Protein]-S8-aminomethyldihydrolipoyllysine + Tetrahydrofolate <=> Dihydrolipoylprotein + 5,10-Methylenetetrahydrofolate + Ammonia (R04125, EC 2.1.2.10). Catalysed by glycine cleavage system T protein (aminomethyltransferase): 106094984.
3. Dihydrolipoylprotein <=> Lipoylprotein. Dihydrolipoylprotein + NAD+ <=> Lipoylprotein + NADH + H+ (R03815, EC 1.8.1.4). Catalysed by dihydrolipoyl dehydrogenase: 106091399.
4. From the substrate of step 2: Glycine + Tetrahydrofolate => Ammonia + 5,10-Methylenetetrahydrofolate. Glycine + Tetrahydrofolate + NAD+ <=> 5,10-Methylenetetrahydrofolate + Ammonia + CO2 + NADH + H+ (R01221, EC 1.4.1.27). Catalysed by glycine cleavage system P protein (glycine dehydrogenase): 106080380; dihydrolipoyl dehydrogenase: 106091399; glycine cleavage system T protein (aminomethyltransferase): 106094984.

## Lipoic acid biosynthesis, animals and bacteria, octanoyl-ACP => dihydrolipoyl-H => dihydrolipoyl-E2 (module M00883, complete in this genome)
1. Octanoyl-[acp] => [Glycine cleavage system H]-N6-octanoyl-L-lysine. Octanoyl-[acp] + Glycine cleavage system H <=> [Glycine cleavage system H]-N6-octanoyl-L-lysine + Acyl-carrier protein (R12428, EC 2.3.1.181). Catalysed by lipoyl(octanoyl) transferase 2: Lipt2 (106085588).
2. [Glycine cleavage system H]-N6-octanoyl-L-lysine => Dihydrolipoylprotein. [Glycine cleavage system H]-N6-octanoyl-L-lysine + [Fe-S] cluster scaffold protein carrying a [4Fe-4S]2+ cluster + 2 S-Adenosyl-L-methionine + 2 Reduced [2Fe-2S] ferredoxin + 8 H+ <=> Dihydrolipoylprotein + [Fe-S] cluster scaffold protein + 2 Hydrogen sulfide + 4 Fe2+ + 2 L-Methionine + 2 5'-Deoxyadenosine + 2 Oxidized [2Fe-2S] ferredoxin (R12424, EC 2.8.1.8). Catalysed by lipoyl synthase: Las (106096202).
3. Dihydrolipoylprotein => Enzyme N6-(dihydrolipoyl)lysine. Dihydrolipoylprotein + Lipoyl-carrier protein E2 <=> Glycine cleavage system H + Enzyme N6-(dihydrolipoyl)lysine (R12432, EC 2.3.1.204). Catalysed by lipoyltransferase 1: Lipt1 (106087986).

## Lipoic acid biosynthesis, plants and bacteria, octanoyl-ACP => dihydrolipoyl-E2/H (module M00881, partly present)
1. Octanoyl-[acp] => [Lipoyl-carrier protein E2]-N6-octanoyl-L-lysine. Octanoyl-[acp] + Lipoyl-carrier protein E2 <=> [Lipoyl-carrier protein E2]-N6-octanoyl-L-lysine + Acyl-carrier protein (R12427, EC 2.3.1.181). Catalysed by lipoyltransferase 1: Lipt1.
2. [Lipoyl-carrier protein E2]-N6-octanoyl-L-lysine => Enzyme N6-(dihydrolipoyl)lysine. [Lipoyl-carrier protein E2]-N6-octanoyl-L-lysine + [Fe-S] cluster scaffold protein carrying a [4Fe-4S]2+ cluster + 2 S-Adenosyl-L-methionine + 2 Reduced [2Fe-2S] ferredoxin + 8 H+ <=> Enzyme N6-(dihydrolipoyl)lysine + [Fe-S] cluster scaffold protein + 2 Hydrogen sulfide + 4 Fe2+ + 2 L-Methionine + 2 5'-Deoxyadenosine + 2 Oxidized [2Fe-2S] ferredoxin (R12423, EC 2.8.1.8). Catalysed by lipoyl synthase: Las.
3. From the substrate of step 1: Octanoyl-[acp] => [Glycine cleavage system H]-N6-octanoyl-L-lysine. Reaction R12428 (Lipt2), as in step 1 of module M00883.
4. [Glycine cleavage system H]-N6-octanoyl-L-lysine => Dihydrolipoylprotein. Reaction R12424 (Las), as in step 2 of module M00883.

## Further reactions
Links Enzyme N6-(dihydrolipoyl)lysine + 2-Methylpropanoyl-CoA and [Dihydrolipoyllysine-residue (2-methylpropanoyl)transferase] S-(2-methylpropanoyl)dihydrolipoyllysine. 2-Methylpropanoyl-CoA + Enzyme N6-(dihydrolipoyl)lysine <=> CoA + [Dihydrolipoyllysine-residue (2-methylpropanoyl)transferase] S-(2-methylpropanoyl)dihydrolipoyllysine (R02662, EC 2.3.1.168). Catalysed by 2-oxoisovalerate dehydrogenase E2 component (dihydrolipoyl transacylase): Dbct (106090070).
Links Enzyme N6-(dihydrolipoyl)lysine + (S)-2-Methylbutanoyl-CoA and [Dihydrolipoyllysine-residue (2-methylpropanoyl)transferase] S-(2-methylbutanoyl)dihydrolipoyllysine. (S)-2-Methylbutanoyl-CoA + Enzyme N6-(dihydrolipoyl)lysine <=> CoA + [Dihydrolipoyllysine-residue (2-methylpropanoyl)transferase] S-(2-methylbutanoyl)dihydrolipoyllysine (R03174, EC 2.3.1.168). Catalysed by 2-oxoisovalerate dehydrogenase E2 component (dihydrolipoyl transacylase): Dbct.
Links Enzyme N6-(dihydrolipoyl)lysine + 3-Methylbutanoyl-CoA and [Dihydrolipoyllysine-residue (2-methylpropanoyl)transferase] S-(3-methylbutanoyl)dihydrolipoyllysine. 3-Methylbutanoyl-CoA + Enzyme N6-(dihydrolipoyl)lysine <=> CoA + [Dihydrolipoyllysine-residue (2-methylpropanoyl)transferase] S-(3-methylbutanoyl)dihydrolipoyllysine (R04097, EC 2.3.1.168). Catalysed by 2-oxoisovalerate dehydrogenase E2 component (dihydrolipoyl transacylase): Dbct.
Links Thiamin diphosphate + 3-Methyl-2-oxobutanoic acid and 2-Methyl-1-hydroxypropyl-ThPP. 3-Methyl-2-oxobutanoic acid + Thiamin diphosphate <=> 2-Methyl-1-hydroxypropyl-ThPP + CO2 (R07599, EC 1.2.4.4). Catalysed by 2-oxoisovalerate dehydrogenase E1 component subunit alpha: BckdhA (106089573); 2-oxoisovalerate dehydrogenase E1 component subunit beta: BckdhB (106091125).
Links 2-Methyl-1-hydroxypropyl-ThPP + Enzyme N6-(lipoyl)lysine and Thiamin diphosphate + [Dihydrolipoyllysine-residue (2-methylpropanoyl)transferase] S-(2-methylpropanoyl)dihydrolipoyllysine. 2-Methyl-1-hydroxypropyl-ThPP + Enzyme N6-(lipoyl)lysine <=> [Dihydrolipoyllysine-residue (2-methylpropanoyl)transferase] S-(2-methylpropanoyl)dihydrolipoyllysine + Thiamin diphosphate (R07600, EC 1.2.4.4). Catalysed by 2-oxoisovalerate dehydrogenase E1 component subunit alpha: BckdhA; 2-oxoisovalerate dehydrogenase E1 component subunit beta: BckdhB.
Links Thiamin diphosphate + 4-Methyl-2-oxopentanoate and 3-Methyl-1-hydroxybutyl-ThPP. 4-Methyl-2-oxopentanoate + Thiamin diphosphate <=> 3-Methyl-1-hydroxybutyl-ThPP + CO2 (R07601, EC 1.2.4.4). Catalysed by 2-oxoisovalerate dehydrogenase E1 component subunit alpha: BckdhA; 2-oxoisovalerate dehydrogenase E1 component subunit beta: BckdhB.
Links 3-Methyl-1-hydroxybutyl-ThPP + Enzyme N6-(lipoyl)lysine and Thiamin diphosphate + [Dihydrolipoyllysine-residue (2-methylpropanoyl)transferase] S-(3-methylbutanoyl)dihydrolipoyllysine. 3-Methyl-1-hydroxybutyl-ThPP + Enzyme N6-(lipoyl)lysine <=> [Dihydrolipoyllysine-residue (2-methylpropanoyl)transferase] S-(3-methylbutanoyl)dihydrolipoyllysine + Thiamin diphosphate (R07602, EC 1.2.4.4). Catalysed by 2-oxoisovalerate dehydrogenase E1 component subunit alpha: BckdhA; 2-oxoisovalerate dehydrogenase E1 component subunit beta: BckdhB.
Links Thiamin diphosphate + (S)-3-Methyl-2-oxopentanoic acid and 2-Methyl-1-hydroxybutyl-ThPP. (S)-3-Methyl-2-oxopentanoic acid + Thiamin diphosphate <=> 2-Methyl-1-hydroxybutyl-ThPP + CO2 (R07603, EC 1.2.4.4). Catalysed by 2-oxoisovalerate dehydrogenase E1 component subunit alpha: BckdhA; 2-oxoisovalerate dehydrogenase E1 component subunit beta: BckdhB.
Links 2-Methyl-1-hydroxybutyl-ThPP + Enzyme N6-(lipoyl)lysine and Thiamin diphosphate + [Dihydrolipoyllysine-residue (2-methylpropanoyl)transferase] S-(2-methylbutanoyl)dihydrolipoyllysine. 2-Methyl-1-hydroxybutyl-ThPP + Enzyme N6-(lipoyl)lysine <=> [Dihydrolipoyllysine-residue (2-methylpropanoyl)transferase] S-(2-methylbutanoyl)dihydrolipoyllysine + Thiamin diphosphate (R07604, EC 1.2.4.4). Catalysed by 2-oxoisovalerate dehydrogenase E1 component subunit alpha: BckdhA; 2-oxoisovalerate dehydrogenase E1 component subunit beta: BckdhB.
Thiamin diphosphate + 2-Oxoadipate => 4-Carboxy-1-hydroxybutyryl-ThPP. 2-Oxoadipate + Thiamin diphosphate <=> 4-Carboxy-1-hydroxybutyryl-ThPP + CO2 (R13166, EC 1.2.4.-). Catalysed by 2-oxoadipate dehydrogenase E1 component: 106087844.
4-Carboxy-1-hydroxybutyryl-ThPP + Enzyme N6-(lipoyl)lysine <=> [Dihydrolipoyllysine-residue succinyltransferase] S-glutaryldihydrolipoyllysine + Thiamin diphosphate (R13167, EC 1.2.4.-). Catalysed by 2-oxoadipate dehydrogenase E1 component: 106087844.
[Dihydrolipoyllysine-residue succinyltransferase] S-glutaryldihydrolipoyllysine => Enzyme N6-(dihydrolipoyl)lysine + Glutaryl-CoA. Glutaryl-CoA + Enzyme N6-(dihydrolipoyl)lysine <=> CoA + [Dihydrolipoyllysine-residue succinyltransferase] S-glutaryldihydrolipoyllysine (R02571, EC 2.3.1.61). Catalysed by 2-oxoglutarate dehydrogenase E2 component (dihydrolipoamide succinyltransferase): 106093220.
[Dihydrolipoyllysine-residue succinyltransferase] S-succinyldihydrolipoyllysine => Succinyl-CoA + Enzyme N6-(dihydrolipoyl)lysine. Succinyl-CoA + Enzyme N6-(dihydrolipoyl)lysine <=> CoA + [Dihydrolipoyllysine-residue succinyltransferase] S-succinyldihydrolipoyllysine (R02570, EC 2.3.1.61). Catalysed by 2-oxoglutarate dehydrogenase E2 component (dihydrolipoamide succinyltransferase): 106093220.
Lipoyl-AMP => Enzyme N6-(lipoyl)lysine. Lipoyl-AMP + Lipoyl-carrier protein E2 <=> Enzyme N6-(lipoyl)lysine + AMP (R12450). Catalysed by lipoyltransferase 1: Lipt1.

## Modules complete in this genome
Glycine cleavage system (M00621)
Pyruvate oxidation, pyruvate => acetyl-CoA (M00307)
Lipoic acid biosynthesis, eukaryotes, octanoyl-ACP => dihydrolipoyl-H (M00882)
Lipoic acid biosynthesis, animals and bacteria, octanoyl-ACP => dihydrolipoyl-H => dihydrolipoyl-E2 (M00883)
